Organism: Mogibacterium diversum. Proteins placed by automatic annotation (unreviewed entries).

Sub-pathway: CO(2) and NH(3) from carbamoyl phosphate
Step 1 of 1: carbamate kinase (EC 2.7.2.2). Genes: arcC (C5Q96_03690, A0A2S0L3Y2)
  hydrogencarbonate + NH4(+) + ATP = carbamoyl phosphate + ADP + H2O + H(+) [RHEA:10152]

Pathway: carbamoyl phosphate degradation (metabolic intermediate metabolism) in Mogibacterium diversum.
